# Potri.005G168700 targets

Organism: Populus trichocarpa
Source: PlantRegMap
Method: promoter motif matches that lie in conserved elements or pass the FunTFBS conservation filter

Targets with a functional binding site (FunTFBS) (72):
Potri.001G458400, Potri.008G210300, Potri.005G133300, Potri.T132100, Potri.008G131600, Potri.010G005300, Potri.017G095100, Potri.013G055500, Potri.003G113300, Potri.005G200700, Potri.008G217900, Potri.012G064200, Potri.010G078400, Potri.005G248100, Potri.001G141100, Potri.009G027200, Potri.013G023200, Potri.013G131800, Potri.001G415200, Potri.006G216500, Potri.013G023500, Potri.013G080700, Potri.008G150300, Potri.013G113100, Potri.014G192100,
Potri.008G069200, Potri.003G077800, Potri.018G101200, Potri.007G074800, Potri.006G081400, Potri.001G328800, Potri.011G109000, Potri.010G184700, Potri.010G062900, Potri.001G202100, Potri.019G087300, Potri.012G105800, Potri.001G259800, Potri.006G115700, Potri.002G003300, Potri.016G124000, Potri.002G071900, Potri.007G110500, Potri.001G157000, Potri.019G083600, Potri.002G257600, Potri.009G024500, Potri.006G072500, Potri.004G092800, Potri.010G191900,
Potri.013G028400, Potri.015G048100, Potri.015G105000, Potri.013G110800, Potri.005G071900, Potri.013G131700, Potri.008G065600, Potri.001G260500, Potri.T049500, Potri.001G367600, Potri.001G311200, Potri.010G230300, Potri.009G044000, Potri.002G017900, Potri.003G050900, Potri.016G002200, Potri.T082700, Potri.010G238000, Potri.010G008600, Potri.001G186700, Potri.018G120600, Potri.010G133900

Targets with a motif in a conserved element (229):
Potri.001G021400, Potri.001G058500, Potri.001G083900, Potri.001G086000, Potri.001G106700, Potri.001G132200, Potri.001G165000, Potri.001G167700, Potri.001G177500, Potri.001G208700, Potri.001G254300, Potri.001G276400, Potri.001G304000, Potri.001G304200, Potri.001G311600, Potri.001G320500, Potri.001G343100, Potri.001G348200, Potri.001G371600, Potri.001G403400, Potri.001G405000, Potri.001G408000, Potri.002G002400, Potri.002G023500, Potri.002G041200,
Potri.002G056000, Potri.002G059900, Potri.002G093100, Potri.002G099200, Potri.002G104500, Potri.002G105300, Potri.002G111800, Potri.002G123000, Potri.002G125000, Potri.002G128100, Potri.002G149300, Potri.002G191800, Potri.002G208800, Potri.002G213100, Potri.002G241700, Potri.003G003500, Potri.003G005000, Potri.003G030600, Potri.003G067600, Potri.003G077900, Potri.003G083800, Potri.003G122700, Potri.003G135500, Potri.003G139600, Potri.003G169600,
Potri.003G199300, Potri.004G003800, Potri.004G005400, Potri.004G045800, Potri.004G062900, Potri.004G117700, Potri.004G145800, Potri.004G175400, Potri.004G182300, Potri.004G209600, Potri.004G229600, Potri.005G004500, Potri.005G024900, Potri.005G040600, Potri.005G110300, Potri.005G132300, Potri.005G132500, Potri.005G132700, Potri.005G132800, Potri.005G132900, Potri.005G133100, Potri.005G227700, Potri.006G044800, Potri.006G050200, Potri.006G085600,
Potri.006G097800, Potri.006G122400, Potri.006G132500, Potri.006G132600, Potri.006G167600, Potri.006G172800, Potri.006G180800, Potri.006G182100, Potri.006G185100, Potri.006G186900, Potri.006G190300, Potri.006G215400, Potri.006G229100, Potri.006G267900, Potri.006G275300, Potri.006G278300, Potri.007G024600, Potri.007G087700, Potri.007G116900, Potri.008G000300, Potri.008G017100, Potri.008G018800, Potri.008G040200, Potri.008G052100, Potri.008G059200,
Potri.008G059500, Potri.008G065400, Potri.008G071100, Potri.008G084500, Potri.008G094700, Potri.008G094800, Potri.008G103300, Potri.008G126700, Potri.008G127800, Potri.008G133400, Potri.008G137700, Potri.008G141600, Potri.008G142400, Potri.008G143200, Potri.008G161200, Potri.008G162800, Potri.008G177100, Potri.008G182900, Potri.008G188400, Potri.008G211500, Potri.008G223900, Potri.008G224400, Potri.008G224500, Potri.008G224600, Potri.009G005700,
Potri.009G014500, Potri.009G034800, Potri.009G055500, Potri.009G062500, Potri.009G071100, Potri.009G093400, Potri.009G099300, Potri.009G099500, Potri.009G105700, Potri.009G170300, Potri.010G060300, Potri.010G096000, Potri.010G103100, Potri.010G108200, Potri.010G152400, Potri.010G152500, Potri.010G184500, Potri.010G197700, Potri.010G199600, Potri.010G208500, Potri.010G209900, Potri.010G219000, Potri.010G219100, Potri.011G007400, Potri.011G010500,
Potri.011G041100, Potri.011G053900, Potri.011G101400, Potri.011G155000, Potri.012G000800, Potri.012G005200, Potri.012G005400, Potri.012G031600, Potri.012G101000, Potri.012G105900, Potri.012G106600, Potri.012G127200, Potri.013G020500, Potri.013G028700, Potri.013G059200, Potri.013G070000, Potri.013G076100, Potri.013G140100, Potri.013G153300, Potri.013G160900, Potri.014G034600, Potri.014G034700, Potri.014G043800, Potri.014G084600, Potri.014G085400,
Potri.014G088700, Potri.014G107000, Potri.014G123400, Potri.014G146600, Potri.014G185400, Potri.014G185700, Potri.014G186000, Potri.014G186600, Potri.014G191100, Potri.015G011600, Potri.015G018900, Potri.015G046900, Potri.015G105700, Potri.016G005900, Potri.016G029600, Potri.016G040500, Potri.016G043400, Potri.016G056200, Potri.016G073400, Potri.016G097100, Potri.016G113100, Potri.017G014500, Potri.017G014600, Potri.017G036300, Potri.017G037000,
Potri.017G079500, Potri.017G092400, Potri.018G027000, Potri.018G031100, Potri.018G035800, Potri.018G051900, Potri.018G065200, Potri.018G068400, Potri.018G083300, Potri.018G085300, Potri.018G086200, Potri.018G102200, Potri.018G139000, Potri.019G038800, Potri.019G059800, Potri.019G060000, Potri.019G060300, Potri.019G080900, Potri.019G100300, Potri.T006600, Potri.T006700, Potri.T044400, Potri.T116700, Potri.T140800, Potri.T140900,
Potri.T141000, Potri.T141100, Potri.T141200, Potri.T159800
